L-arginine degradation via ADI pathway in Auraticoccus monumenti

Class: Amino-acid degradation. Proteins placed by automatic annotation (unreviewed entries).

Sub-pathway: carbamoyl phosphate from L-arginine
Step 1 of 2: arginine deiminase (EC 3.5.3.6). Genes: arcA (SAMN04489747_0331, A0A1G6SJJ8)
  L-arginine + H2O = L-citrulline + NH4(+) [RHEA:19597]
